A KEGG organism pathway
Organism: Lawsonia intracellularis N343 (Prokaryotes > Bacteria > Thermodesulfobacteriota > Lawsonia)
Projected from a reference pathway through KEGG orthologs, so not all of it need apply to this organism.

Reactions
  2-Oxoglutarate <=> Succinyl-CoA. 2 Reduced ferredoxin + Succinyl-CoA + CO2 + 2 H+ <=> 2 Oxidized ferredoxin + 2-Oxoglutarate + CoA (R01197, EC 1.2.7.11, 1.2.7.3). Catalysed by 2-oxoglutarate/2-oxoacid ferredoxin oxidoreductase subunit alpha: vorB (LAW_00818); 2-oxoglutarate/2-oxoacid ferredoxin oxidoreductase subunit beta: LAW_00819; 2-oxoglutarate ferredoxin oxidoreductase subunit delta: LAW_00817; 2-oxoglutarate ferredoxin oxidoreductase subunit gamma: LAW_00820.
  Fumarate <=> (S)-Malate. (S)-Malate <=> Fumarate + H2O (R01082, EC 4.2.1.2). Catalysed by fumarate hydratase subunit alpha: fumA (LAW_00303); fumarate hydratase subunit beta: fumB (LAW_00302).
  Pyruvate <=> Acetyl-CoA. 2 Reduced ferredoxin + Acetyl-CoA + CO2 + 2 H+ <=> 2 Oxidized ferredoxin + Pyruvate + CoA (R01196, EC 1.2.7.1, 1.2.7.11). Catalysed by 2-oxoglutarate/2-oxoacid ferredoxin oxidoreductase subunit alpha: vorB; 2-oxoglutarate/2-oxoacid ferredoxin oxidoreductase subunit beta: LAW_00819; pyruvate-ferredoxin/flavodoxin oxidoreductase: porA (LAW_00287).

The pathway described above: Citrate cycle (TCA cycle) - Lawsonia intracellularis N343
KEGG pathway lir00020
Class: Metabolism > Carbohydrate metabolism

Modules complete in this genome
  Pyruvate oxidation, pyruvate => acetyl-CoA (M00307)
